L-arginine degradation via ADI pathway in Mycobacterium gordonae

Class: Amino-acid degradation. Proteins placed by automatic annotation (unreviewed entries).

Sub-pathway: carbamoyl phosphate from L-arginine
Step 1 of 2: arginine deiminase (EC 3.5.3.6). Genes: arcA (AWC08_29280, A0A1A6BMF1)
  L-arginine + H2O = L-citrulline + NH4(+) [RHEA:19597]
